3,4-dihydroxybenzoate biosynthesis in Cereibacter changlensis JA139

Class: Aromatic compound metabolism. Proteins placed by automatic annotation (unreviewed entries).

Sub-pathway: 3,4-dihydroxybenzoate from 3-dehydroquinate
Step 2 of 2: 3-dehydroshikimate dehydratase (EC 4.2.1.118). Genes: C5F48_02535 (A0A2T4JZX0)
  3-dehydroshikimate = 3,4-dihydroxybenzoate + H2O [RHEA:24848]
